CTP biosynthesis via de novo pathway in Bartonella ancashensis

Class: Pyrimidine metabolism. Proteins placed by automatic annotation (unreviewed entries).

Sub-pathway: UDP from UMP (UMPK route)
Step 1 of 1: UMP kinase (EC 2.7.4.22). Genes: pyrH (PU02_1082, A0A0M4L7I2)
  UMP + ATP = UDP + ADP [RHEA:24400]

Sub-pathway: CTP from UDP
Step 2 of 2: CTP synthase (glutamine hydrolyzing) (EC 6.3.4.2). Genes: pyrG (PU02_1129, A0A0M4LJF1)
  UTP + L-glutamine + ATP + H2O = CTP + L-glutamate + ADP + phosphate + 2 H(+) [RHEA:26426]
  L-glutamine + H2O = L-glutamate + NH4(+) [RHEA:15889]
  UTP + NH4(+) + ATP = CTP + ADP + phosphate + 2 H(+) [RHEA:16597]
